N(7)-methylguanine-tRNA biosynthesis in Aspergillus alliaceus

Class: tRNA modification. Proteins placed by automatic annotation (unreviewed entries).

Member: tRNA (guanine(46)-N(7))-methyltransferase (EC 2.1.1.33). Genes: TRM8 (ETB97_008356, A0A8H6EAV5)
  guanosine(46) in tRNA + S-adenosyl-L-methionine = N(7)-methylguanosine(46) in tRNA + S-adenosyl-L-homocysteine [RHEA:42708]
Other members. Genes: TRM82 (ETB97_006759, A0A8H6E2B0)
